A KEGG organism pathway
Organism: Halioglobus japonicus (Prokaryotes > Bacteria > other Gammaproteobacteria > Halioglobus)
Genes are placed on KEGG's reference pathway by orthology. The organism may not use every step.

## Reaction sequence 1 (genes listed for only part of it)
(1) Malonyl-[acyl-carrier protein] => Malonyl-[acp] methyl ester. S-Adenosyl-L-methionine + Malonyl-[acyl-carrier protein] <=> S-Adenosyl-L-homocysteine + Malonyl-[acp] methyl ester (R09543, EC 2.1.1.197). Catalysed by malonyl-CoA O-methyltransferase: BST95_02245.
(2) Malonyl-[acp] methyl ester => 3-Ketoglutaryl-[acp] methyl ester. Malonyl-[acp] methyl ester + Malonyl-[acyl-carrier protein] <=> 3-Ketoglutaryl-[acp] methyl ester + CO2 + Acyl-carrier protein (R10115, EC 2.3.1.179, 2.3.1.41). Catalysed by 3-oxoacyl-[acyl-carrier-protein] synthase I: BST95_05750; 3-oxoacyl-[acyl-carrier-protein] synthase II: BST95_12985.
(3) 3-Ketoglutaryl-[acp] methyl ester => 3-Hydroxyglutaryl-[acp] methyl ester. 3-Ketoglutaryl-[acp] methyl ester + NADPH + H+ <=> 3-Hydroxyglutaryl-[acp] methyl ester + NADP+ (R10116, EC 1.1.1.100). Catalysed by 3-oxoacyl-[acyl-carrier protein] reductase: BST95_08570, BST95_10830, fabG (BST95_12995), BST95_16615.
(4) 3-Hydroxyglutaryl-[acp] methyl ester => Enoylglutaryl-[acp] methyl ester. 3-Hydroxyglutaryl-[acp] methyl ester <=> Enoylglutaryl-[acp] methyl ester + H2O (R10117, EC 4.2.1.59). Catalysed by 3-hydroxyacyl-[acyl-carrier-protein] dehydratase: BST95_08760.
(5) Enoylglutaryl-[acp] methyl ester => Glutaryl-[acp] methyl ester. Reaction R10118. No gene is listed for this step.
(6) Glutaryl-[acp] methyl ester => 3-Ketopimeloyl-[acp] methyl ester. Glutaryl-[acp] methyl ester + Malonyl-[acyl-carrier protein] <=> 3-Ketopimeloyl-[acp] methyl ester + CO2 + Acyl-carrier protein (R10119, EC 2.3.1.179, 2.3.1.41). Catalysed by 3-oxoacyl-[acyl-carrier-protein] synthase I: BST95_05750; 3-oxoacyl-[acyl-carrier-protein] synthase II: BST95_12985.
(7) 3-Ketopimeloyl-[acp] methyl ester => 3-Hydroxypimeloyl-[acp] methyl ester. 3-Ketopimeloyl-[acp] methyl ester + NADPH + H+ <=> 3-Hydroxypimeloyl-[acp] methyl ester + NADP+ (R10120, EC 1.1.1.100). Catalysed by 3-oxoacyl-[acyl-carrier protein] reductase: BST95_08570, BST95_10830, fabG, BST95_16615.
(8) 3-Hydroxypimeloyl-[acp] methyl ester => Enoylpimeloyl-[acp] methyl ester. 3-Hydroxypimeloyl-[acp] methyl ester <=> Enoylpimeloyl-[acp] methyl ester + H2O (R10121, EC 4.2.1.59). Catalysed by 3-hydroxyacyl-[acyl-carrier-protein] dehydratase: BST95_08760.
(9) Enoylpimeloyl-[acp] methyl ester => Pimeloyl-[acyl-carrier protein] methyl ester. Reaction R10122. No gene is listed for this step.
(10) Pimeloyl-[acyl-carrier protein] methyl ester => Pimeloyl-[acyl-carrier protein]. Reaction R09725. No gene is listed for this step.

## Reaction sequence 2 (genes listed for only part of it)
(1) Pimeloyl-[acyl-carrier protein] => 8-Amino-7-oxononanoate. Pimeloyl-[acyl-carrier protein] + L-Alanine <=> 8-Amino-7-oxononanoate + Acyl-carrier protein + CO2 (R10124, EC 2.3.1.47). Catalysed by 8-amino-7-oxononanoate synthase: BST95_02250.
(2) New starting compound: Pimeloyl-CoA => 8-Amino-7-oxononanoate. Pimeloyl-CoA + L-Alanine <=> 8-Amino-7-oxononanoate + CoA + CO2 (R03210, EC 2.3.1.47). Catalysed by 8-amino-7-oxononanoate synthase: BST95_02250.
(3) 8-Amino-7-oxononanoate => 7,8-Diaminononanoate. Reaction R03231. No gene is listed for this step.
(4) 7,8-Diaminononanoate => Dethiobiotin. ATP + 7,8-Diaminononanoate + CO2 <=> ADP + Orthophosphate + Dethiobiotin (R03182, EC 6.3.3.3). Catalysed by dethiobiotin synthetase: BST95_02240.
(5) Dethiobiotin => Biotin. Dethiobiotin + Sulfur donor + 2 S-Adenosyl-L-methionine + 2 e- + 2 H+ <=> Biotin + 2 L-Methionine + 2 5'-Deoxyadenosine (R01078, EC 2.8.1.6). Catalysed by biotin synthase: BST95_02255.

## Further reactions
8-Amino-7-(carboxyamino)nonanoate => Dethiobiotin. 8-Amino-7-(carboxyamino)nonanoate + ATP <=> Dethiobiotin + ADP + Orthophosphate (R12934, EC 6.3.3.3). Catalysed by dethiobiotin synthetase: BST95_02240.
Biotin => Biotinyl-5'-AMP. ATP + Biotin <=> Diphosphate + Biotinyl-5'-AMP (R01074, EC 6.3.4.15). Catalysed by BirA family transcriptional regulator, biotin operon repressor / biotin---[acetyl-CoA-carboxylase] ligase: BST95_19120.
Biotinyl-5'-AMP => Holo-[carboxylase]. Biotinyl-5'-AMP + Apo-[carboxylase] <=> AMP + Holo-[carboxylase] (R05145, EC 6.3.4.15). Catalysed by BirA family transcriptional regulator, biotin operon repressor / biotin---[acetyl-CoA-carboxylase] ligase: BST95_19120.

The pathway described above: Biotin metabolism - Halioglobus japonicus
KEGG pathway hja00780
Class: Metabolism > Metabolism of cofactors and vitamins

Biotin (vitamin H or vitamin B7) is the essential cofactor of biotin-dependent carboxylases, such as pyruvate carboxylase and acetyl-CoA carboxylase. Mammals cannot synthesize biotin, while in bacteria, fungi, and plants it is synthesized from pimelate thioester through different pathways. In E. coli and many organisms, pimelate thioester is derived from malonyl-ACP. The pathway starts with the methylation to malonyl-ACP methyl ester, followed by the fatty acid chain elongation cycle to form pimeloyl-ACP methyl ester, which is then demethylated to form pimeloyl-ACP. Pimeloyl-ACP is converted to biotin through the final four steps in the biotin bicyclic ring assembly, which are conserved among biotin-producing organisms. In B. subtilis, biotin is derived from pimeloyl-ACP formed by oxidative cleavage of long-chain acyl-ACPs. Some bacteria synthesize biotin from pimeloyl-CoA derived from pimelate. Biotin is covalently attached to biotin-dependent carboxylase by biotin protein ligase, also known as holocarboxylase synthase in mammals, to form an active holocarboxylase. After degradation of the biotinylated carboxylase into biocytin, it is further degraded by biotinidase to release free biotin, which is recycled in holocarboxylase synthesis. Biotin is catabolized by beta-oxidation of the valeric acid side chain or oxidation of sulfur in the heterocyclic ring.
